Isopentenyl diphosphate biosynthesis via DXP pathway in Lentibacillus salicampi

Class: Isoprenoid biosynthesis. Proteins placed by automatic annotation (unreviewed entries).

Sub-pathway: isopentenyl diphosphate from 1-deoxy-D-xylulose 5-phosphate
Step 3 of 6: 4-(cytidine 5'-diphospho)-2-C-methyl-D-erythritol kinase (EC 2.7.1.148). Genes: ispE (E4U82_09250, A0A4Y9AF68)
  4-CDP-2-C-methyl-D-erythritol + ATP = 4-CDP-2-C-methyl-D-erythritol 2-phosphate + ADP + H(+) [RHEA:18437]
